EMBL GEMs Tropicibacter multivorans CECT 7557: Nucleotides and nucleic acids
Organism: Tropicibacter multivorans CECT 7557
6 reactions and 5 genes.
The model file names no subsystems; reactions are grouped by the subsystem or pathway that their identifiers have in BiGG, VMH, KEGG or MetaCyc, so a group may be only a fragment of its pathway.

1. 3  nucleotidase  3  AMP, EC 3.1.3.6
   H2O + 3'-AMP => Adenosine + Phosphate  (cytosol)
   Genes: WP_058291457.1

2. 3  nucleotidase  3  UMP, EC 3.1.3.6
   H2O + 3'-UMP => Phosphate + Uridine  (cytosol)
   Genes: WP_058291457.1

3. 3  nucleotidase  3  cMP, EC 3.1.3.6
   H2O + 3'-cmp => Cytidine + Phosphate  (cytosol)
   Genes: WP_058291457.1

4. 3  nucleotidase  guanosine 3  phosphate, EC 3.1.3.6
   H2O + 3'-GMP => Guanosine + Phosphate  (cytosol)
   Genes: WP_058291457.1

5. Phosphoribosylformylglycinamidine synthase, EC 6.3.5.3
   ATP + N2-Formyl-N1-(5-phospho-D-ribosyl)glycinamide + L-Glutamine + H2O => ADP + 2-(Formamido)-N1-(5-phospho-D-ribosyl)acetamidine + L-Glutamate + 2 H+ + Phosphate  (cytosol)
   Genes: WP_058291533.1 and WP_058291691.1 and WP_058291891.1

6. Uricase, EC 1.7.3.3
   2 H2O + O2 + Urate => Allantoin + CO2 + Hydrogen peroxide  (cytosol)
   Genes: WP_058290703.1